L-tryptophan biosynthesis in Afipia massiliensis

Class: Amino-acid biosynthesis. Proteins placed by automatic annotation (unreviewed entries).

Sub-pathway: L-tryptophan from chorismate
Step 1 of 5: anthranilate synthase (EC 4.1.3.27). Genes: YH63_002670 (A0A4U6BNW3)
  chorismate + L-glutamine = anthranilate + pyruvate + L-glutamate + H(+) [RHEA:21732]
Step 2 of 5: anthranilate phosphoribosyltransferase (EC 2.4.2.18). Genes: trpD (YH63_019385, A0A4U6BS24)
  N-(5-phospho-beta-D-ribosyl)anthranilate + diphosphate = 5-phospho-alpha-D-ribose 1-diphosphate + anthranilate [RHEA:11768]
Step 3 of 5: phosphoribosylanthranilate isomerase (EC 5.3.1.24). Genes: trpF (YH63_006680, A0A4U6BLJ1)
  N-(5-phospho-beta-D-ribosyl)anthranilate = 1-(2-carboxyphenylamino)-1-deoxy-D-ribulose 5-phosphate [RHEA:21540]
Step 4 of 5: indole-3-glycerol-phosphate synthase (EC 4.1.1.48). Genes: trpC (YH63_019390, A0A4U6BTP4)
  1-(2-carboxyphenylamino)-1-deoxy-D-ribulose 5-phosphate + H(+) = (1S,2R)-1-C-(indol-3-yl)glycerol 3-phosphate + CO2 + H2O [RHEA:23476]
Step 5 of 5: tryptophan synthase (EC 4.2.1.20). Genes: trpA (YH63_006665, A0A4U6BLJ7), trpB (YH63_006675, A0A4U6BQ22)
  (1S,2R)-1-C-(indol-3-yl)glycerol 3-phosphate + L-serine = D-glyceraldehyde 3-phosphate + L-tryptophan + H2O [RHEA:10532]
